Organism: Acidiplasma cupricumulans. Proteins placed by automatic annotation (unreviewed entries).

Sub-pathway: D-ribose 5-phosphate from beta-D-ribopyranose
Step 2 of 2: ribokinase (EC 2.7.1.15). Genes: rbsK (AOG55_02210, A0A0Q1B1Q4)
  D-ribose + ATP = D-ribose 5-phosphate + ADP + H(+) [RHEA:13697]

Pathway: D-ribose degradation (carbohydrate metabolism) in Acidiplasma cupricumulans.
